Acetyl-CoA biosynthesis in Xylanibacter ruminicola 23

Class: Metabolic intermediate biosynthesis. Proteins placed by automatic annotation (unreviewed entries).

Sub-pathway: acetyl-CoA from acetate
Step 1 of 2: acetate kinase (EC 2.7.2.1). Genes: ackA (PRU_2259, D5EV80)
  acetate + ATP = acetyl phosphate + ADP [RHEA:11352]
